Transport reactions in Danio rerio (part 20 of 23)
Subsystem of Zebrafish-GEM, a genome-scale metabolic model of Danio rerio, version 2.1.0. It holds 3972 reactions and 510 genes.

3290. Transport of Decadienoyl Carnitine (MAR11268)
   Decadienoyl Carnitine [extracellular] <=> Decadienoyl Carnitine [cytosol]
   Evidence: PMID 21215187

3291. Transport of Isovaleryl Carnitine (MAR11271)
   Isovaleryl Carnitine [extracellular] <=> Isovaleryl Carnitine [cytosol]
   Evidence: PMID 19720082

3292. Transport of Tetradecadienoyl Carnitine (MAR11278)
   Tetradecadienoyl Carnitine [extracellular] <=> Tetradecadienoyl Carnitine [cytosol]
   Evidence: PMID 19720082

3293. Transport of Tetradecenoyl Carnitine (MAR11279)
   Tetradecenoyl Carnitine [extracellular] <=> Tetradecenoyl Carnitine [cytosol]
   Evidence: PMID 19720082

3294. Intracellular Transport for Benzoyl-Glycine (MAR11288)
   hippurate [mitochondria] <=> hippurate [cytosol]

3295. Transport of Hippurate (Benzoylglycine), Extracellular (MAR09930)
   hippurate [cytosol] <=> hippurate [extracellular]

3296. Transport of Phenylacetylglycine, Mitochondrial (MAR11289)
   phenylacetylglycine [mitochondria] <=> phenylacetylglycine [cytosol]

3297. Transport of phenylacetylglycine (MAR08798)
   phenylacetylglycine [cytosol] <=> phenylacetylglycine [extracellular]
   Evidence: PMID 19072164

3298. Transport of Homocystine (MAR11300)
   L-Homocystine [cytosol] <=> L-Homocystine [extracellular]

3299. Transport of Phosphatidate, Mitochondrial (MAR11302), EC 3.2.1.18
   phosphatidate-LD-TAG pool [cytosol] <=> phosphatidate-LD-TAG pool [mitochondria]
   Evidence: PMID 22041191

3300. 3-Methoxytyramine Secretion via Secretory Vesicle (ATP Driven) (MAR11306)
   3 3-methoxytyramine [cytosol] + 2 ATP [cytosol] + 2 H2O [cytosol] => 3 3-methoxytyramine [extracellular] + 2 ADP [cytosol] + 2 H+ [cytosol] + 2 Pi [cytosol]
   Evidence: PMID 21749716

3301. Homocysteine Transport, Extracellular (MAR11313)
   homocysteine [extracellular] <=> homocysteine [cytosol]
   Evidence: PMID 21749716

3302. Proton Diffusion (MAR11318)
   H+ [extracellular] <=> H+ [cytosol]
   Evidence: PMID 21749716

3303. Core4 (Mucin O-Glycan) Export (MAR11324)
   core 4 [Golgi apparatus] => core 4 [extracellular]
   Evidence: PMID 25901891

3304. Core5 (Mucin O-Glycan) Export (MAR11325)
   core 5 [Golgi apparatus] => core 5 [extracellular]
   Evidence: PMID 25901891

3305. Core7 (Mucin O-Glycan) Export (MAR11326)
   core 7 [Golgi apparatus] => core 7 [extracellular]
   Evidence: PMID 25901891

3306. Core8 (Mucin O-Glycan) Export (MAR11327)
   core 8 [Golgi apparatus] => core 8 [extracellular]
   Evidence: PMID 25901891

3307. Dst_Antigen (Mucin O-Glycan) Export (MAR11328)
   disialyl-T antigen [Golgi apparatus] => disialyl-T antigen [extracellular]
   Evidence: PMID 25901891

3308. Galactosamine Import (MAR11329)
   D-Galactosamine [extracellular] <=> D-Galactosamine [cytosol]
   Evidence: PMID 25901891

3309. Menaquinone Secretion/ Uptake (Menaquinone 10) (MAR11330)
   Menaquinone-10 [cytosol] <=> Menaquinone-10 [extracellular]
   Evidence: PMID 25901891

3310. Menaquinone Secretion/ Uptake (Menaquinone 11) (MAR11331)
   Menaquinone-11 [cytosol] <=> Menaquinone-11 [extracellular]
   Evidence: PMID 25901891

3311. Menaquinone Secretion/ Uptake (Menaquinone 7) (MAR11332)
   Menaquinone-7 [cytosol] <=> Menaquinone-7 [extracellular]
   Evidence: PMID 25901891

3312. Menaquinone Secretion/ Uptake (Menaquinone 9) (MAR11333)
   Menaquinone-9 [cytosol] <=> Menaquinone-9 [extracellular]
   Evidence: PMID 25901891

3313. De-Fuc Form of Pa6 (W/O Peptide Linkage) Transport, Lysosome to Extracellular (MAR11334)
   de-Fuc form of PA6 (wo peptide linkage) [extracellular] <=> de-Fuc form of PA6 (wo peptide linkage) [cytosol]
   Evidence: PMID 25901891

3314. Stn_Antigen (Mucin O-Glycan) Export (MAR11335)
   sialyl-Tn antigen [Golgi apparatus] => sialyl-Tn antigen [extracellular]
   Evidence: PMID 25901891

3315. Lipoamide Transport (MAR11346), EC 3.1.1.23
   lipoamide [extracellular] <=> lipoamide [cytosol]
   Evidence: PMID 17536819

3316. Transport of Lipoamide, Mitochondrial (MAR11361)
   lipoamide [cytosol] <=> lipoamide [mitochondria]

3317. Transport of F1Alpha, Lysosomal (MAR11354), EC 6.2.1.2
   F1alpha [extracellular] <=> F1alpha [lysosome]

3318. transport of F1alpha (Golgi apparatus to lysosome) (MAR08259)
   F1alpha [Golgi apparatus] <=> F1alpha [lysosome]

3319. Transport of F1Alpha, Golgi Apparatus (MAR11355)
   F1alpha [extracellular] <=> F1alpha [Golgi apparatus]

3320. Transport of gncore 1, Golgi Apparatus (MAR11356)
   glcnac-alpha-1,4-core 1 [Golgi apparatus] <=> glcnac-alpha-1,4-core 1 [cytosol]

3321. Extracellular Transport of gncore 1 (MAR11298)
   glcnac-alpha-1,4-core 1 [cytosol] <=> glcnac-alpha-1,4-core 1 [extracellular]

3322. Transport of 3-(4-Hydroxyphenyl)Lactate, Mitochondrial (MAR11357)
   4-hydroxyphenyllactate [cytosol] + H+ [cytosol] <=> 4-hydroxyphenyllactate [mitochondria] + H+ [mitochondria]

3323. Transport of 3-Hydroxy-Isobutyrate, Mitochondrial (MAR11358)
   3-hydroxyisobutyrate [mitochondria] => 3-hydroxyisobutyrate [cytosol]

3324. Transport of 3-Hydroxy-2-Methylpropanoate, Diffusion (MAR09969), EC 3.1.1.4
   3-hydroxyisobutyrate [cytosol] <=> 3-hydroxyisobutyrate [extracellular]

3325. Transport of 3-Hydroxypropionate, Mitochondrial (MAR11359)
   hydracrylate [cytosol] <=> hydracrylate [mitochondria]

3326. Transport of N-Acetyl-L-Glutamate, Mitochondrial (MAR11360), EC 6.2.1.2
   N-acetyl-L-glutamate [cytosol] <=> N-acetyl-L-glutamate [mitochondria]

3327. Transport of Phosphatidyl Glycerol Phosphate, Mitochondrial (MAR11363), EC 6.2.1.2
   PGP-CL pool [mitochondria] <=> PGP-CL pool [cytosol]

3328. Transport of O-Methylhippurate, Extracellular (MAR11364)
   O-methylhippurate [cytosol] <=> O-methylhippurate [extracellular]
   Evidence: PMID 4436409

3329. Transport of 5Alpha-Cholest-7-En-3Beta-Ol, Endoplasmatic Reticulum (MAR11370)
   lathosterol [cytosol] <=> lathosterol [endoplasmic reticulum]

3330. Transport of Phosphatidylglycerol, Endoplasmatic Reticulum (MAR11371)
   PG-CL pool [mitochondria] <=> PG-CL pool [cytosol]

3331. Phosphatidylglycerol Transport (MAR01607), EC 3.1.3.18
   PG-CL pool [extracellular] <=> PG-CL pool [cytosol]
   Evidence: PMID 2164460, 6290284

3332. Phosphatidylglycerol Transport by ABCa3 (MAR09897)
   ATP [cytosol] + H2O [cytosol] + PG-CL pool [cytosol] => ADP [cytosol] + H+ [cytosol] + PG-CL pool [extracellular] + Pi [cytosol]
   Genes: abca3b

3333. Transport of Phosphorylase-Limit Dextrin (MAR11372)
   glycogenin G4G4 [cytosol] <=> glycogenin G4G4 [extracellular]

3334. Transport of 3Alpha, 7Alpha-Dihydroxy-5Beta-Cholestanate, Active Transport (MAR11374)
   3alpha,7alpha-dihydroxy-5beta-cholestanate [cytosol] + ATP [cytosol] + H2O [cytosol] => 3alpha,7alpha-dihydroxy-5beta-cholestanate [extracellular] + ADP [cytosol] + H+ [cytosol] + Pi [cytosol]
   Genes: abcb11b or abcc3 or abcc12
   Evidence: PMID 19498215

3335. Transport of 3Alpha, 7Alpha-Dihydroxy-5Beta-Cholestanate, Sodium Symport (MAR11375)
   3alpha,7alpha-dihydroxy-5beta-cholestanate [cytosol] + Na+ [cytosol] <=> 3alpha,7alpha-dihydroxy-5beta-cholestanate [extracellular] + Na+ [extracellular]
   Genes: slc10a1
   Evidence: PMID 19498215

3336. transport of 3alpha,7alpha,12alpha-trihydroxy-5beta... (cytosol to extracellular) (MAR11377)
   3alpha,7alpha,12alpha-trihydroxy-5beta-cholestanate [cytosol] + ATP [cytosol] + H2O [cytosol] => 3alpha,7alpha,12alpha-trihydroxy-5beta-cholestanate [extracellular] + ADP [cytosol] + H+ [cytosol] + Pi [cytosol]
   Genes: abcb11b or abcc3 or abcc12
   Evidence: PMID 19498215

3337. transport of 3alpha,7alpha,12alpha-trihydroxy-5beta... (cytosol to extracellular) (MAR11378)
   3alpha,7alpha,12alpha-trihydroxy-5beta-cholestanate [cytosol] + Na+ [cytosol] <=> 3alpha,7alpha,12alpha-trihydroxy-5beta-cholestanate [extracellular] + Na+ [extracellular]
   Genes: slc10a1
   Evidence: PMID 19498215

3338. Transport of 5Beta-Cholestane-3Alpha, 7Alpha, 26-Triol, Active Transport (MAR11380)
   5beta-cholestane-3alpha,7alpha,26-triol [cytosol] + ATP [cytosol] + H2O [cytosol] => 5beta-cholestane-3alpha,7alpha,26-triol [extracellular] + ADP [cytosol] + H+ [cytosol] + Pi [cytosol]
   Genes: abcb11b or abcc3 or abcc12
   Evidence: PMID 19498215

3339. Transport of 5Beta-Cholestane-3Alpha, 7Alpha, 26-Triol, Sodium Symport (MAR11381)
   5beta-cholestane-3alpha,7alpha,26-triol [cytosol] + Na+ [cytosol] <=> 5beta-cholestane-3alpha,7alpha,26-triol [extracellular] + Na+ [extracellular]
   Genes: slc10a1
   Evidence: PMID 19498215

3340. Transport of 7-Ketolithocholate, Active Transport (MAR11388)
   ATP [cytosol] + H2O [cytosol] + 7-Ketolithocholate [cytosol] => ADP [cytosol] + H+ [cytosol] + Pi [cytosol] + 7-Ketolithocholate [extracellular]
   Genes: abcb11b or abcc3 or abcc12
   Evidence: PMID 19498215

3341. Transport of 7-Ketolithocholate, Sodium Symport (MAR11389)
   Na+ [cytosol] + 7-Ketolithocholate [cytosol] <=> Na+ [extracellular] + 7-Ketolithocholate [extracellular]
   Genes: slc10a1
   Evidence: PMID 19498215

3342. Transport of Glycylleucine by the Apical Pept1 Amino Acid Transporters (MAR11412)
   H+ [extracellular] + Glycylleucine [extracellular] => H+ [cytosol] + Glycylleucine [cytosol]
   Genes: slc15a1a or slc15a1b
   Evidence: PMID 7858848, 14965252, 14977407, 10330047

3343. Menaquinone Secretion/ Uptake (Menaquinone 8) (MAR11435)
   Menaquinone-8 [cytosol] <=> Menaquinone-8 [extracellular]
   Evidence: PMID 25901891

3344. Transport of Phenylpyruvate via Proton Symport (MAR11442)
   H+ [extracellular] + phenylpyruvate [extracellular] <=> H+ [cytosol] + phenylpyruvate [cytosol]
   Genes: zgc:165507 or slc16a3a or slc16a3b or slc16a1a or slc16a1b
   Evidence: PMID 4418160

3345. Transport of Phenylpyruvate via Proton Symport, Mitochondrial (MAR11443)
   H+ [mitochondria] + phenylpyruvate [mitochondria] <=> H+ [cytosol] + phenylpyruvate [cytosol]
   Genes: mpc1 and mpc2b
   Evidence: PMID 22883228, 25748677

3346. Transport of 3-Methoxy-4-Hydroxymandelate, Mitochondrial (MAR11444)
   vanillylmandelate [mitochondria] => vanillylmandelate [cytosol]
   Evidence: PMID 15317907

3347. Transport 3-Methoxy-4-Hydroxymandelate, Extracellular (MAR11445)
   vanillylmandelate [cytosol] => vanillylmandelate [extracellular]
   Evidence: PMID 15317907

3348. Transport of Glyoxylate, Extracellular (MAR11447)
   glyoxalate [cytosol] => glyoxalate [extracellular]
   Evidence: PMID 17055076, 23966945

3349. 2-Methylbutyrylglycine Transport, Mitochondrial (MAR11449)
   2-methylbutyrylglycine [mitochondria] => 2-methylbutyrylglycine [cytosol]

3350. 3-Methyl-Crotonyl-Glycine Transport, Mitochondrial (MAR11452)
   3-methylcrotonoylglycine [mitochondria] => 3-methylcrotonoylglycine [cytosol]

3351. Isovalerylglycine Transport, Mitochondrial (MAR11455)
   isovalerylglycine [mitochondria] => isovalerylglycine [cytosol]

3352. Transport of N-Acetyl-Tyrosine into Cytosol (MAR11459)
   N-Acetyl-Tyrosine [mitochondria] => N-Acetyl-Tyrosine [cytosol]
   Evidence: PMID 7705801, 2507878, 11005799

3353. Secretion of N-Acetyl-Tyrosine (MAR11460)
   N-Acetyl-Tyrosine [cytosol] => N-Acetyl-Tyrosine [extracellular]
   Evidence: PMID 7705801, 2507878, 11005799

3354. Transport of Succinylacetone (MAR11465)
   Succinylacetone [cytosol] => Succinylacetone [extracellular]
   Note: ISBN:9780781735452

3355. Transport of Acetyl-Vanilalanine (MAR11471)
   N-Acetylvanilalanine [mitochondria] => N-Acetylvanilalanine [cytosol]

3356. Secretion of Acetyl-Vanilalanine (MAR11472)
   N-Acetylvanilalanine [cytosol] => N-Acetylvanilalanine [extracellular]

3357. Secretion of Vanil-Lactate (MAR11473)
   Vanil-Lactate [cytosol] => Vanil-Lactate [extracellular]

3358. Transport of 2-Hydroxy-3-Methyl-Valerate (MAR11477)
   2-Hydroxy-3-Methyl-Valerate [cytosol] <=> 2-Hydroxy-3-Methyl-Valerate [extracellular]

3359. Transport of 2-Hydroxy-Isovalerate (MAR11480)
   2-Hydroxy-Isovalerate [cytosol] <=> 2-Hydroxy-Isovalerate [extracellular]

3360. Transport of 2-Methyl-3-Hydroxy-Butyrate, Mitochondrial (MAR11483)
   2-Methyl-3-Hydroxy-Butyrate [mitochondria] => 2-Methyl-3-Hydroxy-Butyrate [cytosol]

3361. Transport of 2-Methyl-3-Hydroxy-Butyrate, Extracellular (MAR11484)
   2-Methyl-3-Hydroxy-Butyrate [cytosol] => 2-Methyl-3-Hydroxy-Butyrate [extracellular]

3362. Transport of 2-Methyl-3-Oxo-Valerate, Mitochondrial (MAR11488)
   2-Methyl-3-Oxo-Valerate [mitochondria] => 2-Methyl-3-Oxo-Valerate [cytosol]

3363. Transport of 2-Methyl-3-Hydroxy-Valerate (MAR11490)
   2-Methyl-3-Hydroxy-Valerate [cytosol] => 2-Methyl-3-Hydroxy-Valerate [extracellular]

3364. Transport of 3-Hydroxy-3-Methyl-Glutarate (MAR11493)
   3-Hydroxy-3-Methyl-Glutarate [cytosol] => 3-Hydroxy-3-Methyl-Glutarate [extracellular]

3365. Transport of 3-Methyl-Glutaconate, Mitochondrial (MAR11496)
   3-Methyl-Glutaconate [mitochondria] => 3-Methyl-Glutaconate [cytosol]

3366. Transport of 3-Methyl-Glutaconate, Extracellular (MAR11497)
   3-Methyl-Glutaconate [cytosol] => 3-Methyl-Glutaconate [extracellular]

3367. Transport of 3-Methyl-Glutarate (MAR11500)
   3-Methyl-Glutarate [cytosol] => 3-Methyl-Glutarate [extracellular]

3368. Transport of Propionyl-Glycine, Mitochondrial (MAR11503)
   Propionyl-Glycine [mitochondria] => Propionyl-Glycine [cytosol]

3369. Transport of Propionyl-Glycine, Extracellular (MAR11504)
   Propionyl-Glycine [cytosol] => Propionyl-Glycine [extracellular]

3370. Transport of Mevalonate-Lactone (MAR11507)
   Mevalonate-Lactone [cytosol] => Mevalonate-Lactone [extracellular]
   Evidence: PMID 11522061

3371. Transport of Tiglylglycine, Mitochondrial (MAR11510)
   Tiglyl Glycine [mitochondria] => Tiglyl Glycine [cytosol]

3372. Transport of Tiglylglycine, Extracellular (MAR11511)
   Tiglyl Glycine [cytosol] => Tiglyl Glycine [extracellular]

3373. Transport of 3-Hydroxy-Glutarate, Mitochondrial (MAR11516)
   3-Hydroxy-Glutarate [mitochondria] => 3-Hydroxy-Glutarate [cytosol]
   Evidence: PMID 16573641, 18348873, 16111821
   Note: https://www.springer.com/gp/book/9789400957800

3374. Transport of 3-Hydroxy-Glutarate, Extracellular (MAR11517)
   3-Hydroxy-Glutarate [cytosol] => 3-Hydroxy-Glutarate [extracellular]
   Evidence: PMID 16573641, 18348873, 16111821
   Note: https://www.springer.com/gp/book/9789400957800

3375. Transport of Glutaconate, Mitochondrial (MAR11522)
   Glutaconate [mitochondria] => Glutaconate [cytosol]
   Evidence: PMID 15922108
   Note: https://www.springer.com/gp/book/9789400957800

3376. Transport of Glutaconate, Extracellular (MAR11523)
   Glutaconate [cytosol] => Glutaconate [extracellular]
   Evidence: PMID 15922108
   Note: https://www.springer.com/gp/book/9789400957800

3377. Transport of 3-Hydroxy-Isovalerate, Mitochondrial (MAR11526)
   3-hydroxyisovaleric acid [mitochondria] => 3-hydroxyisovaleric acid [cytosol]
   Evidence: PMID 4684367, 7116632
   Note: ISBN:9783642157196;https://www.springer.com/gp/book/9789400957800

3378. Transport for Beta-Hydroxy-Beta-Methylbutyrate (MAR10161)
   3-hydroxyisovaleric acid [cytosol] <=> 3-hydroxyisovaleric acid [extracellular]

3379. Transport of 3-Hydroxy-Adipate, Peroxisomal (MAR11531)
   3-Hydroxy-Adipate [peroxisome] => 3-Hydroxy-Adipate [cytosol]
   Genes: pxmp2
   Evidence: PMID 2739576, 19352492
   Note: https://www.springer.com/gp/book/9789400957800. PXMP2 forms a non-selective pore in the peroxisomal membrane; Pxmp2-/- mice keep part of this permeability (PMID:19352492)

3380. Transport of 3-Hydroxy-Adipate, Extracellular (MAR11532)
   3-Hydroxy-Adipate [cytosol] => 3-Hydroxy-Adipate [extracellular]
   Evidence: PMID 2739576
   Note: https://www.springer.com/gp/book/9789400957800

3381. Transportof 3-hydroxy-sebacic acid, Peroxisomal (MAR11536)
   3-hydroxy-sebacic acid [peroxisome] => 3-hydroxy-sebacic acid [cytosol]
   Genes: pxmp2
   Evidence: PMID 8295400, 14708889, 1444166, 19352492
   Note: PXMP2 forms a non-selective pore in the peroxisomal membrane; Pxmp2-/- mice keep part of this permeability (PMID:19352492)

3382. Transport of 3-hydroxy-sebacic acid, Extracellular (MAR11537), EC 2.3.1.1
   3-hydroxy-sebacic acid [cytosol] => 3-hydroxy-sebacic acid [extracellular]
   Evidence: PMID 8295400, 14708889, 1444166

3383. Transport of 3-hydoxy-suberic acid, Peroxisomal (MAR11541)
   3-hydoxy-suberic acid [peroxisome] => 3-hydoxy-suberic acid [cytosol]
   Genes: pxmp2
   Evidence: PMID 2001377, 19352492
   Note: https://www.springer.com/gp/book/9789400957800. PXMP2 forms a non-selective pore in the peroxisomal membrane; Pxmp2-/- mice keep part of this permeability (PMID:19352492)

3384. Transport of 3-hydoxy-suberic acid, Extracellular (MAR11542)
   3-hydoxy-suberic acid [cytosol] => 3-hydoxy-suberic acid [extracellular]
   Evidence: PMID 2001377
   Note: https://www.springer.com/gp/book/9789400957800

3385. Transport of 5-Hydroxy-Hexanoate, Extracellular (MAR11546), EC 2.6.1.2
   5-hydroxyhexanoic acid [cytosol] => 5-hydroxyhexanoic acid [extracellular]
   Evidence: PMID 8371066
   Note: https://www.springer.com/gp/book/9789400957800

3386. Transport of 7-Hydroxy-Octanoate, Extracellular (MAR11549)
   7-Hydroxy-Octanoate [cytosol] => 7-Hydroxy-Octanoate [extracellular]
   Evidence: PMID 8799296, 2094705

3387. Transport of ethylmalonic acid (MAR11553)
   ethylmalonic acid [cytosol] => ethylmalonic acid [extracellular]
   Evidence: PMID 500826, 8283379, 22133302, 8725270

3388. Transport of Hexanoyl-Glycine (MAR11556)
   Hexanoyl-Glycine [cytosol] => Hexanoyl-Glycine [extracellular]
   Evidence: PMID 500826, 8283379, 22133302, 8725270

3389. Transport of Methyl-Succinate (MAR11560)
   Methyl-Succinate [cytosol] => Methyl-Succinate [extracellular]
   Evidence: PMID 8799296, 2094705

3390. Transport of Suberyl-Glycine (MAR11563)
   Suberyl-Glycine [cytosol] => Suberyl-Glycine [extracellular]
   Evidence: PMID 2775902, 947635

3391. Transport of 4-Hydroxy-Butyrate, Mitochondrial (MAR11566)
   4-Hydroxy-Butyrate [mitochondria] => 4-Hydroxy-Butyrate [cytosol]
   Evidence: PMID 9553943, 3126356

3392. Transport of 4-Hydroxy-Butyrate, Extracellular (MAR11567)
   4-Hydroxy-Butyrate [cytosol] => 4-Hydroxy-Butyrate [extracellular]
   Evidence: PMID 9553943, 3126356

3393. 1-Alkyl 2-Acylglycerol 3-Phosphocholine Transport (MAR11572), EC 7.6.2.2, 7.6.2.1
   1-alkyl-2-lysoglycerol-3-phosphocholine [cytosol] + ATP [cytosol] + H2O [cytosol] => 1-alkyl-2-lysoglycerol-3-phosphocholine [extracellular] + ADP [cytosol] + H+ [cytosol] + Pi [cytosol]
   Genes: abcb4 or atp8b1 or atp8b4 or abca1a or abca1b or atp10a
   Evidence: PMID 9070263, 11355874, 25947375

3394. Transport of 1-Alkyl 2-Acteylglycerol 3-Phosphocholine (MAR11582), EC 7.6.2.2, 7.6.2.1
   2-acetyl-1-alkyl-sn-glycero-3-phosphocholine [cytosol] + ATP [cytosol] + H2O [cytosol] => 2-acetyl-1-alkyl-sn-glycero-3-phosphocholine [extracellular] + ADP [cytosol] + H+ [cytosol] + Pi [cytosol]
   Genes: abcb4 or atp8b1 or atp8b4 or abca1a or abca1b or atp10a
   Evidence: PMID 9070263, 11355874, 25947375

3395. Transport of 1-Phosphatidyl-1D-Myo-Inositol (MAR11583), EC 7.6.2.2, 7.6.2.1
   PI pool [cytosol] <=> PI pool [extracellular]
   Evidence: PMID 8145081, 10856719

3396. Transport of 1-Palmitoylglycerophosphoinositol (MAR11584)
   1-Palmitoylglycerophosphoinositol [cytosol] <=> 1-Palmitoylglycerophosphoinositol [extracellular]
   Evidence: PMID 8145081, 10856719

3397. Transport of 1-Arachidonoylglycerophosphoinositol (MAR11585)
   1-Arachidonoylglycerophosphoinositol [cytosol] <=> 1-Arachidonoylglycerophosphoinositol [extracellular]
   Evidence: PMID 8145081, 10856719

3398. Transport of 1-Stearoylglycerophosphoinositol (MAR11586)
   1-Stearoylglycerophosphoinositol [cytosol] <=> 1-Stearoylglycerophosphoinositol [extracellular]
   Evidence: PMID 8145081, 10856719

3399. Transport of Sphingomyeline (MAR11629)
   SM pool [cytosol] => SM pool [extracellular]

3400. Transport of Sphingomyelin (D18:0/24:1) (MAR11630), EC 7.6.2.1
   Sm (D18:0/24:1), Sphingomyelin [cytosol] <=> Sm (D18:0/24:1), Sphingomyelin [extracellular]
   Evidence: PMID 11581500, 10856719

3401. Transport of Sphingomyelin (D18:1/14:0) (MAR11631), EC 7.6.2.1
   Sm (D18:1/14:0), Sphingomyelin [cytosol] <=> Sm (D18:1/14:0), Sphingomyelin [extracellular]
   Evidence: PMID 11581500, 10856719

3402. Transport of Sphingomyelin (D18:1/15:0) (MAR11632), EC 7.6.2.1
   Sm (D18:1/15:0), Sphingomyelin [cytosol] <=> Sm (D18:1/15:0), Sphingomyelin [extracellular]
   Evidence: PMID 11581500, 10856719

3403. Transport of Sphingomyelin (D18:1/16:0) (MAR11633), EC 7.6.2.1
   Sm (D18:1/16:0), Sphingomyelin [cytosol] <=> Sm (D18:1/16:0), Sphingomyelin [extracellular]
   Evidence: PMID 11581500, 10856719

3404. Transport of Sphingomyelin (D18:1/16:1) (MAR11634), EC 7.6.2.1
   Sm (D18:1/16:1), Sphingomyelin [cytosol] <=> Sm (D18:1/16:1), Sphingomyelin [extracellular]
   Evidence: PMID 11581500, 10856719

3405. Transport of Sphingomyelin (D18:1/17:0) (MAR11635), EC 2.3.1.13, 7.6.2.1
   Sm (D18:1/17:0), Sphingomyelin [cytosol] <=> Sm (D18:1/17:0), Sphingomyelin [extracellular]
   Evidence: PMID 11581500, 10856719

3406. Transport of Sphingomyelin (D18:1/18:0) (MAR11636)
   Sm (D18:1/18:0), Sphingomyelin [cytosol] <=> Sm (D18:1/18:0), Sphingomyelin [extracellular]
   Evidence: PMID 11581500, 10856719

3407. Transport of Sphingomyelin (D18:1/18:1) (MAR11637)
   Sm (D18:1/18:1), Sphingomyelin [cytosol] <=> Sm (D18:1/18:1), Sphingomyelin [extracellular]
   Evidence: PMID 11581500, 10856719

3408. Transport of Sphingomyelin (D18:1/20:0) (MAR11638)
   Sm (D18:1/20:0), Sphingomyelin [cytosol] <=> Sm (D18:1/20:0), Sphingomyelin [extracellular]
   Evidence: PMID 11581500, 10856719

3409. Transport of Sphingomyelin (D18:1/20:1) (MAR11639)
   Sm (D18:1/20:1), Sphingomyelin [cytosol] <=> Sm (D18:1/20:1), Sphingomyelin [extracellular]
   Evidence: PMID 11581500, 10856719

3410. Transport of Sphingomyelin (D18:1/21:0) (MAR11640)
   Sm (D18:1/21:0), Sphingomyelin [cytosol] <=> Sm (D18:1/21:0), Sphingomyelin [extracellular]
   Evidence: PMID 11581500, 10856719

3411. Transport of Sphingomyelin (D18:1/22:0) (MAR11641)
   Sm (D18:1/22:0), Sphingomyelin [cytosol] <=> Sm (D18:1/22:0), Sphingomyelin [extracellular]
   Evidence: PMID 11581500, 10856719

3412. Transport of Sphingomyelin (D18:1/22:1) (MAR11642), EC 2.3.1.13
   Sm (D18:1/22:1), Sphingomyelin [cytosol] <=> Sm (D18:1/22:1), Sphingomyelin [extracellular]
   Evidence: PMID 11581500, 10856719

3413. Transport of Sphingomyelin (D18:1/23:0) (MAR11643)
   Sm (D18:1/23:0), Sphingomyelin [cytosol] <=> Sm (D18:1/23:0), Sphingomyelin [extracellular]
   Evidence: PMID 11581500, 10856719

3414. Transport of Sphingomyelin (D18:0/24:0) (MAR11644)
   Sm (D18:0/24:0), Sphingomyelin [cytosol] <=> Sm (D18:0/24:0), Sphingomyelin [extracellular]
   Evidence: PMID 11581500, 10856719

3415. Transport of Sphingomyelin (D18:0/25:0) (MAR11645)
   Sm (D18:0/25:0), Sphingomyelin [cytosol] <=> Sm (D18:0/25:0), Sphingomyelin [extracellular]
   Evidence: PMID 11581500, 10856719

3416. Extracellular Transport of Digalactosylceramidesulfate, Active Transport (MAR11648), EC 7.6.2.2
   ATP [cytosol] + digalactosylceramidesulfate [cytosol] + H2O [cytosol] => ADP [cytosol] + digalactosylceramidesulfate [extracellular] + H+ [cytosol] + Pi [cytosol]
   Genes: abcb4 or abcc1

3417. Extracellular Transport of Sphingomyeline, Active Transport (MAR11695), EC 7.6.2.2
   ATP [cytosol] + H2O [cytosol] + SM pool [cytosol] => ADP [cytosol] + H+ [cytosol] + Pi [cytosol] + SM pool [extracellular]
   Genes: abcb4 or abcc1

3418. Transport of Sphingomyelin (D18:0/24:1), Active Transport (MAR11696), EC 7.6.2.2
   ATP [cytosol] + H2O [cytosol] + Sm (D18:0/24:1), Sphingomyelin [cytosol] => ADP [cytosol] + H+ [cytosol] + Pi [cytosol] + Sm (D18:0/24:1), Sphingomyelin [extracellular]
   Genes: abcb4 or abcc1

3419. Transport of Sphingomyelin (D18:1/14:0), Active Transport (MAR11698), EC 7.6.2.2
   ATP [cytosol] + H2O [cytosol] + Sm (D18:1/14:0), Sphingomyelin [cytosol] => ADP [cytosol] + H+ [cytosol] + Pi [cytosol] + Sm (D18:1/14:0), Sphingomyelin [extracellular]
   Genes: abcb4 or abcc1

3420. Transport of Sphingomyelin (D18:1/15:0), Active Transport (MAR11700), EC 7.6.2.2
   ATP [cytosol] + H2O [cytosol] + Sm (D18:1/15:0), Sphingomyelin [cytosol] => ADP [cytosol] + H+ [cytosol] + Pi [cytosol] + Sm (D18:1/15:0), Sphingomyelin [extracellular]
   Genes: abcb4 or abcc1

3421. Transport of Sphingomyelin (D18:1/16:0), Active Transport (MAR11702), EC 7.6.2.2
   ATP [cytosol] + H2O [cytosol] + Sm (D18:1/16:0), Sphingomyelin [cytosol] => ADP [cytosol] + H+ [cytosol] + Pi [cytosol] + Sm (D18:1/16:0), Sphingomyelin [extracellular]
   Genes: abcb4 or abcc1

3422. Transport of Sphingomyelin (D18:1/16:1), Active Transport (MAR11704), EC 7.6.2.2
   ATP [cytosol] + H2O [cytosol] + Sm (D18:1/16:1), Sphingomyelin [cytosol] => ADP [cytosol] + H+ [cytosol] + Pi [cytosol] + Sm (D18:1/16:1), Sphingomyelin [extracellular]
   Genes: abcb4 or abcc1

3423. Transport of Sphingomyelin (D18:1/17:0), Active (MAR11706), EC 7.6.2.2
   ATP [cytosol] + H2O [cytosol] + Sm (D18:1/17:0), Sphingomyelin [cytosol] => ADP [cytosol] + H+ [cytosol] + Pi [cytosol] + Sm (D18:1/17:0), Sphingomyelin [extracellular]
   Genes: abcb4 or abcc1

3424. Transport of Sphingomyelin (D18:1/18:0), Active (MAR11708), EC 7.6.2.2
   ATP [cytosol] + H2O [cytosol] + Sm (D18:1/18:0), Sphingomyelin [cytosol] => ADP [cytosol] + H+ [cytosol] + Pi [cytosol] + Sm (D18:1/18:0), Sphingomyelin [extracellular]
   Genes: abcb4 or abcc1

3425. Transport of Sphingomyelin (D18:1/18:1), Active (MAR11710), EC 7.6.2.2
   ATP [cytosol] + H2O [cytosol] + Sm (D18:1/18:1), Sphingomyelin [cytosol] => ADP [cytosol] + H+ [cytosol] + Pi [cytosol] + Sm (D18:1/18:1), Sphingomyelin [extracellular]
   Genes: abcb4 or abcc1

3426. Transport of Sphingomyelin (D18:1/20:0), Active (MAR11712), EC 7.6.2.2
   ATP [cytosol] + H2O [cytosol] + Sm (D18:1/20:0), Sphingomyelin [cytosol] => ADP [cytosol] + H+ [cytosol] + Pi [cytosol] + Sm (D18:1/20:0), Sphingomyelin [extracellular]
   Genes: abcb4 or abcc1

3427. Transport of Sphingomyelin (D18:1/20:1), Active (MAR11714), EC 7.6.2.2
   ATP [cytosol] + H2O [cytosol] + Sm (D18:1/20:1), Sphingomyelin [cytosol] => ADP [cytosol] + H+ [cytosol] + Pi [cytosol] + Sm (D18:1/20:1), Sphingomyelin [extracellular]
   Genes: abcb4 or abcc1

3428. Transport of Sphingomyelin (D18:1/21:0), Active (MAR11716), EC 7.6.2.2
   ATP [cytosol] + H2O [cytosol] + Sm (D18:1/21:0), Sphingomyelin [cytosol] => ADP [cytosol] + H+ [cytosol] + Pi [cytosol] + Sm (D18:1/21:0), Sphingomyelin [extracellular]
   Genes: abcb4 or abcc1

3429. Transport of Sphingomyelin (D18:1/22:0), Active Transport (MAR11718), EC 7.6.2.2
   ATP [cytosol] + H2O [cytosol] + Sm (D18:1/22:0), Sphingomyelin [cytosol] => ADP [cytosol] + H+ [cytosol] + Pi [cytosol] + Sm (D18:1/22:0), Sphingomyelin [extracellular]
   Genes: abcb4 or abcc1

3430. Transport of Sphingomyelin (D18:1/22:1), Active (MAR11720), EC 7.6.2.2
   ATP [cytosol] + H2O [cytosol] + Sm (D18:1/22:1), Sphingomyelin [cytosol] => ADP [cytosol] + H+ [cytosol] + Pi [cytosol] + Sm (D18:1/22:1), Sphingomyelin [extracellular]
   Genes: abcb4 or abcc1

3431. Transport of Sphingomyelin (D18:1/23:0), Active (MAR11722), EC 7.6.2.2
   ATP [cytosol] + H2O [cytosol] + Sm (D18:1/23:0), Sphingomyelin [cytosol] => ADP [cytosol] + H+ [cytosol] + Pi [cytosol] + Sm (D18:1/23:0), Sphingomyelin [extracellular]
   Genes: abcb4 or abcc1

3432. Transport of Sphingomyelin (D18:0/24:0), Active Transport (MAR11724), EC 7.6.2.2
   ATP [cytosol] + H2O [cytosol] + Sm (D18:0/24:0), Sphingomyelin [cytosol] => ADP [cytosol] + H+ [cytosol] + Pi [cytosol] + Sm (D18:0/24:0), Sphingomyelin [extracellular]
   Genes: abcb4 or abcc1

3433. Transport of Sphingomyelin (D18:0/25:0), Active Transport (MAR11726), EC 7.6.2.2
   ATP [cytosol] + H2O [cytosol] + Sm (D18:0/25:0), Sphingomyelin [cytosol] => ADP [cytosol] + H+ [cytosol] + Pi [cytosol] + Sm (D18:0/25:0), Sphingomyelin [extracellular]
   Genes: abcb4 or abcc1

3434. Transport of 2-Hydroxy-Isocaproate, Extracellular, Uptake (MAR11728), EC 7.6.2.2
   2-Hydroxy-Isocaproate [extracellular] <=> 2-Hydroxy-Isocaproate [cytosol]

3435. Transport of Glutarate, Extracellular (MAR11735)
   Glutarate [cytosol] => Glutarate [extracellular]

3436. Transport of 7Z, 10Z-Hexadecadienoic Acid into Cytosol (MAR11737)
   H+ [inner mitochondria] + 7Z,10Z-hexadecadienoic acid [mitochondria] => H+ [mitochondria] + 7Z,10Z-hexadecadienoic acid [cytosol]
   Genes: ucp1
   Evidence: PMID 20388489, 18628202, 11446442, 10428973

3437. Transport of 7Z, 10Z-Hexadecadienoic Acid into Extracellular Space (MAR11738)
   ATP [cytosol] + H2O [cytosol] + 7Z,10Z-hexadecadienoic acid [cytosol] => ADP [cytosol] + H+ [cytosol] + Pi [cytosol] + 7Z,10Z-hexadecadienoic acid [extracellular]
   Evidence: PMID 24653705, 9831619, 5555776, 23104810

3438. Transport of 7, 10, 13-Hexadecatrienoic Acid into Cytosol (MAR11741)
   H+ [inner mitochondria] + (Z,Z,Z)-7,10,13-hexadecatrienoic acid [mitochondria] => H+ [mitochondria] + (Z,Z,Z)-7,10,13-hexadecatrienoic acid [cytosol]
   Genes: ucp1
   Evidence: PMID 20388489, 18628202, 11446442, 10428973

3439. Transport of 7, 10, 13-Hexadecatrienoic Acid into Extracellular Space (MAR11742)
   ATP [cytosol] + H2O [cytosol] + (Z,Z,Z)-7,10,13-hexadecatrienoic acid [cytosol] => ADP [cytosol] + H+ [cytosol] + Pi [cytosol] + (Z,Z,Z)-7,10,13-hexadecatrienoic acid [extracellular]
   Evidence: PMID 24653705, 9831619, 5555776, 23104810

3440. Transport of trans-delta-2-heptadecanoic acid, Mitochondrial (MAR11746)
   H+ [inner mitochondria] + trans-delta-2-heptadecanoic acid [mitochondria] => H+ [mitochondria] + trans-delta-2-heptadecanoic acid [cytosol]
   Genes: ucp1
   Evidence: PMID 20388489, 18628202, 11446442, 10428973

3441. Transport of trans-delta-2-heptadecanoic acid, Extracellular (MAR11747)
   ATP [cytosol] + H2O [cytosol] + trans-delta-2-heptadecanoic acid [cytosol] => ADP [cytosol] + H+ [cytosol] + Pi [cytosol] + trans-delta-2-heptadecanoic acid [extracellular]
   Evidence: PMID 24653705, 9831619, 5555776, 23104810

3442. Transport of Trans, Cis, Cis-2, 11, 14-Eicosatrienoic Acid (MAR11750)
   ATP [cytosol] + H2O [cytosol] + trans,cis,cis-2,11,14-eicosatrienoic acid [cytosol] => ADP [cytosol] + H+ [cytosol] + Pi [cytosol] + trans,cis,cis-2,11,14-eicosatrienoic acid [extracellular]

3443. Transport of 5, 8, 11, 14, 17-Eicosapentenoic Acid, Mitochondrial (MAR11753)
   H+ [inner mitochondria] + 5,8,11,14,17-eicosapentenoic acid [mitochondria] => H+ [mitochondria] + 5,8,11,14,17-eicosapentenoic acid [cytosol]
   Genes: ucp1
   Evidence: PMID 20388489, 18628202, 11446442, 10428973

3444. Transport of 5, 8, 11, 14, 17-Eicosapentenoic Acid, Extracellular Space (MAR11754)
   ATP [cytosol] + H2O [cytosol] + 5,8,11,14,17-eicosapentenoic acid [cytosol] => ADP [cytosol] + H+ [cytosol] + Pi [cytosol] + 5,8,11,14,17-eicosapentenoic acid [extracellular]
   Evidence: PMID 24653705, 9831619, 5555776, 23104810

3445. Transport of Androst-4-Ene-3, 17-Dione, Extracellular (MAR11757)
   4-androstene-3,17-dione [cytosol] + ATP [cytosol] + H2O [cytosol] => 4-androstene-3,17-dione [extracellular] + ADP [cytosol] + H+ [cytosol] + Pi [cytosol]
   Genes: abcb4
   Evidence: PMID 15290871

3446. Transport of 5Alpha-Androstane-3Alpha, 17Beta-Diol, Extracellular (MAR11761)
   5alpha-androstane-3alpha,17beta-diol [cytosol] + ATP [cytosol] + H2O [cytosol] => 5alpha-androstane-3alpha,17beta-diol [extracellular] + ADP [cytosol] + H+ [cytosol] + Pi [cytosol]
   Genes: abcb4
   Evidence: PMID 15290871

3447. Transport of 2-Hydroxyestradiol-17Beta, Extracellular (MAR11762)
   2-hydroxyestradiol-17beta [cytosol] + ATP [cytosol] + H2O [cytosol] => 2-hydroxyestradiol-17beta [extracellular] + ADP [cytosol] + H+ [cytosol] + Pi [cytosol]
   Genes: abcb4
   Evidence: PMID 15290871

3448. Transport of 2-Methoxyestrone, Extracellular (MAR11763)
   2-methoxyestrone [cytosol] + ATP [cytosol] + H2O [cytosol] => 2-methoxyestrone [extracellular] + ADP [cytosol] + H+ [cytosol] + Pi [cytosol]
   Genes: abcb4
   Evidence: PMID 15290871

3449. Transport of 2-Methoxyestradiol-17Beta, Extracellular (MAR11764)
   2-methoxyestradiol-17beta [cytosol] + ATP [cytosol] + H2O [cytosol] => 2-methoxyestradiol-17beta [extracellular] + ADP [cytosol] + H+ [cytosol] + Pi [cytosol]
   Genes: abcb4
   Evidence: PMID 15290871

3450. Transport of 21-Hydroxyallopregnanolone, Extracellular (MAR11765)
   21-hydroxyallopregnanolone [cytosol] + ATP [cytosol] + H2O [cytosol] => 21-hydroxyallopregnanolone [extracellular] + ADP [cytosol] + H+ [cytosol] + Pi [cytosol]
   Genes: abcb4
   Evidence: PMID 15290871

3451. Transport of 11-Deoxycortisol, Extracellular (MAR11766)
   11-deoxycortisol [cytosol] + ATP [cytosol] + H2O [cytosol] => 11-deoxycortisol [extracellular] + ADP [cytosol] + H+ [cytosol] + Pi [cytosol]
   Genes: abcb4
   Evidence: PMID 15290871

3452. Transport of 11-Deoxycorticosterone, Extracellular (MAR11767)
   11-deoxycorticosterone [cytosol] + ATP [cytosol] + H2O [cytosol] => 11-deoxycorticosterone [extracellular] + ADP [cytosol] + H+ [cytosol] + Pi [cytosol]
   Genes: abcb4
   Evidence: PMID 15290871

3453. Transport of Pregnenolone, Extracellular (MAR11768)
   ATP [cytosol] + H2O [cytosol] + pregnenolone [cytosol] => ADP [cytosol] + H+ [cytosol] + Pi [cytosol] + pregnenolone [extracellular]
   Evidence: PMID 15290871

3454. Transport of Allopregnanolone, Extracellular (MAR11769)
   allopregnanolone [cytosol] + ATP [cytosol] + H2O [cytosol] => ADP [cytosol] + allopregnanolone [extracellular] + H+ [cytosol] + Pi [cytosol]
   Genes: abcb4
   Evidence: PMID 15290871

3455. Transport of 17Alpha-Hydroxyprogesterone, Extracellular (MAR11770)
   17alpha-hydroxyprogesterone [cytosol] + ATP [cytosol] + H2O [cytosol] => 17alpha-hydroxyprogesterone [extracellular] + ADP [cytosol] + H+ [cytosol] + Pi [cytosol]
   Genes: abcb4
   Evidence: PMID 15290871

3456. Transport of 17Alpha-Hydroxypregnenolone, Extracellular (MAR11771)
   17alpha-hydroxypregnenolone [cytosol] + ATP [cytosol] + H2O [cytosol] => 17alpha-hydroxypregnenolone [extracellular] + ADP [cytosol] + H+ [cytosol] + Pi [cytosol]
   Genes: abcb4
   Evidence: PMID 15290871

3457. Transport of 5Alpha-Pregnane-3, 20-Dione, Extracellular (MAR11772)
   5alpha-pregnane-3,20-dione [cytosol] + ATP [cytosol] + H2O [cytosol] => 5alpha-pregnane-3,20-dione [extracellular] + ADP [cytosol] + H+ [cytosol] + Pi [cytosol]
   Genes: abcb4
   Evidence: PMID 15290871

3458. Transport of Pregnenolone Sulfate, Extracellular (MAR11773)
   ATP [cytosol] + H2O [cytosol] + pregnenolone sulfate [cytosol] => ADP [cytosol] + H+ [cytosol] + Pi [cytosol] + pregnenolone sulfate [extracellular]
   Genes: abcb4
   Evidence: PMID 15290871

3459. Transport of 17Alpha-Hydroxypregnenolone Sulfate, Extracellular (MAR11774)
   17alpha-hydroxypregnenolone sulfate [cytosol] + ATP [cytosol] + H2O [cytosol] => 17alpha-hydroxypregnenolone sulfate [extracellular] + ADP [cytosol] + H+ [cytosol] + Pi [cytosol]
   Genes: abcb4
   Evidence: PMID 15290871

3460. Transport (ATP-Dependent) into Extracellular Space (MAR11778), EC 7.6.2.2
   4-hydroxy-2-nonenal [cytosol] + ATP [cytosol] + H2O [cytosol] => 4-hydroxy-2-nonenal [extracellular] + ADP [cytosol] + H+ [cytosol] + Pi [cytosol]
   Genes: abcc1
   Evidence: PMID 17121932

3461. Transport by Glut-5 Transporter into Extracellular Space (MAR11779)
   D-glucarate [extracellular] <=> D-glucarate [cytosol]
   Evidence: PMID 23084044

3462. 2-Hydroxyphenylacetate Proton Symport, Cytosol (MAR11780), EC 7.6.2.2
   2-hydroxyphenylacetate [cytosol] + H+ [cytosol] <=> 2-hydroxyphenylacetate [extracellular] + H+ [extracellular]
   Genes: slc16a1a or slc16a1b
   Evidence: PMID 15686408

3463. N (8)-Acetylspermidinium Transport, Cytosol (MAR11781)
   N8-acetylspermidine [cytosol] <=> N8-acetylspermidine [extracellular]
   Genes: slc22a2
   Evidence: PMID 23851697

3464. Facilitated Diffusion Through Uniport Oct1 into Extracellular Space (MAR11782), EC 7.6.2.2
   N-methylhistamine [cytosol] <=> N-methylhistamine [extracellular]
   Genes: slc22a3
   Evidence: PMID 12883891, 16648665

3465. Facilitated Diffusion Through Uniport Oct2 into Extracellular Space (MAR11783)
   N-methylsalsolinol [cytosol] <=> N-methylsalsolinol [extracellular]
   Genes: slc22a2
   Evidence: PMID 17460754

3466. Transport by Pmat Transporter into Extracellular Space (MAR11790), EC 7.6.2.2
   H+ [cytosol] + N-methylsalsolinol [cytosol] <=> H+ [extracellular] + N-methylsalsolinol [extracellular]
   Genes: slc29a4a
   Evidence: PMID 26376205

3467. Facilitated Diffusion Through Uniport Oct2 into Extracellular Space (MAR11784), EC 7.6.2.2
   salsolinol [cytosol] <=> salsolinol [extracellular]
   Genes: slc22a2
   Evidence: PMID 17460754

3468. Transport by Monocarboxylate Transporter-2 into Extracellular Space (MAR11785)
   2-oxobutyrate [extracellular] + H+ [extracellular] <=> 2-oxobutyrate [cytosol] + H+ [cytosol]
   Genes: zgc:165507
   Evidence: PMID 9786900, 17502341

3469. transport of 2-oxobutyrate (cytosol to mitochondria) (MAR05348)
   2-oxobutyrate [cytosol] + H+ [cytosol] => 2-oxobutyrate [mitochondria] + H+ [mitochondria]
   Genes: slc16a8 or slc16a6b or zgc:165507 or slc16a3a or slc16a3b or slc16a1a or slc16a1b or slc16a4 or slc16a5a or slc16a5b
   Evidence: PMID 12107270, 12739169, 12829793, 17245649, 18375207, 8476015, 8557697, 9786900